IMP biosynthesis via salvage pathway in Photobacterium halotolerans

Class: Purine metabolism. Proteins placed by automatic annotation (unreviewed entries).

Sub-pathway: IMP from hypoxanthine
Step 1 of 1: hypoxanthine phosphoribosyltransferase (EC 2.4.2.8). Genes: KY46_10170 (A0A0F5VCS6)
  GMP + diphosphate = guanine + 5-phospho-alpha-D-ribose 1-diphosphate [RHEA:25424]
  IMP + diphosphate = hypoxanthine + 5-phospho-alpha-D-ribose 1-diphosphate [RHEA:17973]

Sub-pathway: IMP from inosine
Step 1 of 1: inosine kinase (EC 2.7.1.73). Genes: gsk (KY46_04530, A0A0F5VFV9)
  guanosine + ATP = GMP + ADP + H(+) [RHEA:27710]
  inosine + ATP = IMP + ADP + H(+) [RHEA:21140]
